NAD(+) biosynthesis in Methylobacterium radiotolerans JCM 2831

Class: Cofactor biosynthesis. Proteins placed by automatic annotation (unreviewed entries).

Sub-pathway: iminoaspartate from L-aspartate (oxidase route)
Step 1 of 1: L-aspartate oxidase (EC 1.4.3.16). Genes: Mrad2831_5464 (B1LZF7)
  L-aspartate + O2 = iminosuccinate + H2O2 [RHEA:25876]

Sub-pathway: nicotinate D-ribonucleotide from nicotinate
Step 1 of 1: nicotinate phosphoribosyltransferase (EC 6.3.4.21). Genes: pncB (Mrad2831_2142, B1LVQ6)
  5-phospho-alpha-D-ribose 1-diphosphate + nicotinate + ATP + H2O = nicotinate beta-D-ribonucleotide + ADP + phosphate + diphosphate [RHEA:36163]

Sub-pathway: quinolinate from iminoaspartate
Step 1 of 1: quinolinate synthase (EC 2.5.1.72). Genes: nadA (Mrad2831_5463, B1LZF6)
  iminosuccinate + dihydroxyacetone phosphate = quinolinate + phosphate + 2 H2O + H(+) [RHEA:25888]

Sub-pathway: nicotinate D-ribonucleotide from quinolinate
Step 1 of 1: nicotinate-nucleotide diphosphorylase (carboxylating) (EC 2.4.2.19). Genes: Mrad2831_5465 (B1LZF8)
  nicotinate beta-D-ribonucleotide + CO2 + diphosphate = quinolinate + 5-phospho-alpha-D-ribose 1-diphosphate + 2 H(+) [RHEA:12733]

Sub-pathway: deamido-NAD(+) from nicotinate D-ribonucleotide
Step 1 of 1: nicotinate-nucleotide adenylyltransferase (EC 2.7.7.18). Genes: nadD (Mrad2831_0102, B1M694)
  nicotinate beta-D-ribonucleotide + ATP + H(+) = deamido-NAD(+) + diphosphate [RHEA:22860]

Sub-pathway: NAD(+) from deamido-NAD(+) (L-Gln route)
Step 1 of 1: NAD(+) synthase (glutamine-hydrolyzing) (EC 6.3.5.1). Genes: nadE (Mrad2831_3750, B1LX20)
  deamido-NAD(+) + L-glutamine + ATP + H2O = L-glutamate + AMP + diphosphate + NAD(+) + H(+) [RHEA:24384]
